Organism: Microbulbifer marinus. Proteins placed by automatic annotation (unreviewed entries).

Sub-pathway: L-kynurenine from L-tryptophan
Step 1 of 2: tryptophan 2,3-dioxygenase (EC 1.13.11.11). Genes: kynA (SAMN05216562_2898, A0A1H4ANA8)
  L-tryptophan + O2 = N-formyl-L-kynurenine [RHEA:24536]

Pathway: L-tryptophan degradation via kynurenine pathway (amino-acid degradation) in Microbulbifer marinus.
